A KEGG organism pathway
Organism: Candidatus Lucifugimonas marina (Prokaryotes > Bacteria > Chloroflexota > Lucifugimonas)
Derived from the reference map by orthology, which does not show that the pathway is active here.
Only part of this genome's gene assignments is listed here.

Reactions
D-Fructose 6-phosphate => D-Fructose 1,6-bisphosphate. ATP + D-Fructose 6-phosphate <=> ADP + D-Fructose 1,6-bisphosphate (R00756, EC 2.7.1.11). Catalysed by ATP-dependent phosphofructokinase / diphosphate-dependent phosphofructokinase: GKN94_04715.
D-Fructose 6-phosphate <=> D-Fructose 1,6-bisphosphate. Diphosphate + D-Fructose 6-phosphate <=> Orthophosphate + D-Fructose 1,6-bisphosphate (R00764, EC 2.7.1.90). Catalysed by ATP-dependent phosphofructokinase / diphosphate-dependent phosphofructokinase: GKN94_04715.
L-Rhamnonate => 2-Dehydro-3-deoxy-L-rhamnonate. L-Rhamnonate <=> 2-Dehydro-3-deoxy-L-rhamnonate + H2O (R03774, EC 4.2.1.90). Catalysed by L-rhamnonate dehydratase: GKN94_00255, GKN94_00260, GKN94_08295, GKN94_14150.
2-Dehydro-3-deoxy-L-rhamnonate => (S)-Lactaldehyde. 2-Dehydro-3-deoxy-L-rhamnonate <=> (S)-Lactaldehyde + Pyruvate (R02261, EC 4.1.2.53). Catalysed by 2-dehydro-3-deoxy-L-rhamnonate aldolase: GKN94_07915.
D-Allose 6-phosphate <=> D-Allulose 6-phosphate (R09030, EC 5.3.1.6). Catalysed by ribose 5-phosphate isomerase B: rpiB (GKN94_08050), rpiB (GKN94_14120).

The pathway described above: Fructose and mannose metabolism - Candidatus Lucifugimonas marina
KEGG pathway lmaj00051
Class: Metabolism > Carbohydrate metabolism
